Organism: Homo sapiens
Evidence: text mining, prediction, high-throughput screens or automatic expansion of pathway diagrams; not curated as such by hand

Text-mined or predicted regulation:
- JUN (Transcription factor Jun) induces transcription of [this gene product] [ExTRI; PMID 1508191]
- MYOD1 (Myoblast determination protein 1) induces transcription of [this gene product] [ExTRI; PMID 9804168]
- NR6A1 (Nuclear receptor subfamily 6 group A member 1) induces transcription of [this gene product] [GEREDB; PMID 14648874]
- Transcription factors without a cited paper, each regulates transcription of [this gene product]: STAT1 [PAZAR, DoRothEA confidence D]

Target: MOS
Identifier: P00540
Protein name: Proto-oncogene serine/threonine-protein kinase mos